Molybdopterin biosynthesis in Halomonas urumqiensis

Class: Cofactor biosynthesis. Proteins placed by automatic annotation (unreviewed entries).

Member: molybdopterin synthase (EC 2.8.1.12). Genes: C1H70_05365 (A0A2N7ULQ3)
  2 [molybdopterin-synthase sulfur-carrier protein]-C-terminal-Gly-aminoethanethioate + cyclic pyranopterin phosphate + H2O = molybdopterin + 2 [molybdopterin-synthase sulfur-carrier protein]-C-terminal Gly-Gly + 2 H(+) [RHEA:26333]
Member: molybdopterin molybdotransferase (EC 2.10.1.1). Genes: C1H70_14085 (A0A2N7UEK4), C1H70_05355 (A0A2N7ULQ5)
  adenylyl-molybdopterin + molybdate = Mo-molybdopterin + AMP + H(+) [RHEA:35047]
Member: GTP 3',8-cyclase (EC 4.1.99.22). Genes: moaA (C1H70_05370, A0A2N7ULV9)
  GTP + AH2 + S-adenosyl-L-methionine = (8S)-3',8-cyclo-7,8-dihydroguanosine 5'-triphosphate + 5'-deoxyadenosine + L-methionine + A + H(+) [RHEA:49576]
Member: cyclic pyranopterin monophosphate synthase (EC 4.6.1.17). Genes: moaC (C1H70_05360, A0A2N7ULQ8)
  (8S)-3',8-cyclo-7,8-dihydroguanosine 5'-triphosphate = cyclic pyranopterin phosphate + diphosphate [RHEA:49580]
Other members. Genes: moaB (C1H70_14090, A0A2N7UEM4)
